Glycerol fermentation in Penicillium nordicum

Class: Polyol metabolism. Proteins placed by automatic annotation (unreviewed entries).

Sub-pathway: glycerone phosphate from glycerol (oxidative route)
Step 2 of 2: glycerone kinase (EC 2.7.1.29); triokinase (EC 2.7.1.28). Genes: ACN38_g10808 (A0A0M9WBA4)
  dihydroxyacetone + ATP = dihydroxyacetone phosphate + ADP + H(+) [RHEA:15773]
  D-glyceraldehyde + ATP = D-glyceraldehyde 3-phosphate + ADP + H(+) [RHEA:13941]
